Organism: Actinomadura rubrisoli. Proteins placed by automatic annotation (unreviewed entries).

Sub-pathway: L-leucine from 3-methyl-2-oxobutanoate
Step 1 of 4: 2-isopropylmalate synthase (EC 2.3.3.13). Genes: leuA (E1298_22050, A0A4R5BDH3), leuA (E1298_13795, A0A4R5BVZ9)
  3-methyl-2-oxobutanoate + acetyl-CoA + H2O = (2S)-2-isopropylmalate + CoA + H(+) [RHEA:21524]
Step 2 of 4: 3-isopropylmalate dehydratase (EC 4.2.1.33). Genes: leuC (E1298_33695, A0A4R5ALI9), leuD (E1298_33700, A0A4R5AT10), leuD (E1298_22045, A0A4R5B951)
  (2R,3S)-3-isopropylmalate = (2S)-2-isopropylmalate [RHEA:32287]
Step 4 of 4: branched-chain-amino-acid transaminase (EC 2.6.1.42). Genes: E1298_07830 (A0A4V2YYQ1)
  L-leucine + 2-oxoglutarate = 4-methyl-2-oxopentanoate + L-glutamate [RHEA:18321]
  L-valine + 2-oxoglutarate = 3-methyl-2-oxobutanoate + L-glutamate [RHEA:24813]
  L-isoleucine + 2-oxoglutarate = (S)-3-methyl-2-oxopentanoate + L-glutamate [RHEA:24801]

Pathway: L-leucine biosynthesis (amino-acid biosynthesis) in Actinomadura rubrisoli.
